Cofactor and Prosthetic Group Biosynthesis in Leifsonia xyli 356 LXYL
Subsystem of EMBL GEMs Leifsonia xyli 356 LXYL, a genome-scale metabolic model of Leifsonia xyli 356 LXYL. It holds 87 reactions and 79 genes.
The model file names no subsystems; reactions are grouped by the subsystem or pathway that their identifiers have in BiGG, VMH, KEGG or MetaCyc, so a group may be only a fragment of its pathway.

1. 4-amino-4-deoxychorismate synthase, EC 2.6.1.85
   Chorismate + L-Glutamine → 4-amino-4-deoxychorismate + L-Glutamate  (cytosol)

2. 4-aminobenzoate synthase, EC 4.1.3.38
   4-amino-4-deoxychorismate → 4-Aminobenzoate + H+ + Pyruvate  (cytosol)
   Genes: WP_048683778.1 or WP_065424198.1

3. Dihydropteroate synthase, EC 2.5.1.15
   4-Aminobenzoate + 6-hydroxymethyl-dihydropterin pyrophosphate → Dihydropteroate + Diphosphate  (cytosol)
   Genes: WP_048681844.1 or WP_053089987.1

4. Dihydrofolate synthase, EC 6.3.2.17
   ATP + Dihydropteroate + L-Glutamate → ADP + 7,8-Dihydrofolate + H+ + Phosphate  (cytosol)
   Genes: WP_048678188.1 or WP_082156594.1

5. Dihydrofolate reductase, EC 1.5.1.3
   7,8-Dihydrofolate + H+ + NADPH ⇌ NADP+ + 5,6,7,8-Tetrahydrofolate  (cytosol)
   Genes: WP_065424321.1

6. 1-deoxy-D-xylulose 5-phosphate synthase, EC 2.2.1.7
   Glyceraldehyde 3-phosphate + H+ + Pyruvate → CO2 + 1-deoxy-D-xylulose 5-phosphate  (cytosol)

7. Pyridoxine 5'-phosphate synthase
   1-deoxy-D-xylulose 5-phosphate + NAD+ + O-Phospho-4-hydroxy-L-threonine → CO2 + H+ + 2 H2O + NADH + Pyridoxine 5'-phosphate + Phosphate  (cytosol)

8. Pyridoxine 5'-phosphate oxidase, EC 1.4.3.5
   O2 + Pyridoxine 5'-phosphate → Hydrogen peroxide + Pyridoxal 5'-phosphate  (cytosol)
   Genes: WP_048682200.1

9. D-alanine transaminase
   D-Alanine + Pyridoxal 5'-phosphate → Pyridoxamine 5'-phosphate + Pyruvate  (cytosol)

10. Hypothetical enyme, EC 3.1.3.74
   H2O + Pyridoxamine 5'-phosphate → Phosphate + Pyridoxamine  (cytosol)

11. Pyridoxal 5-phosphate phosphatase, EC 3.1.3.74
   H2O + Pyridoxal 5'-phosphate → Phosphate + Pyridoxal  (cytosol)
   Genes: WP_048681476.1 or WP_048681519.1

12. Pyridoxal kinase, EC 2.7.1.35
   ATP + Pyridoxal → ADP + H+ + Pyridoxal 5'-phosphate  (cytosol)

13. Pyridoxine 5-phosphate phosphatase, EC 3.1.3.74
   H2O + Pyridoxine 5'-phosphate → Phosphate + Pyridoxine  (cytosol)
   Genes: WP_048681519.1

14. Thiazole phosphate synthesis
   ATP + L-Cysteine + 1-deoxy-D-xylulose 5-phosphate + L-Tyrosine → 4-Methyl-5-(2-phosphoethyl)-thiazole + L-Alanine + AMP + CO2 + H+ + H2O + Diphosphate + 4-Hydroxy-benzyl alcohol  (cytosol)
   Genes: WP_048681708.1 or WP_048681714.1

15. Thiamine-phosphate diphosphorylase, EC 2.5.1.3
   2-Methyl-4-amino-5-hydroxymethylpyrimidine diphosphate + 4-Methyl-5-(2-phosphoethyl)-thiazole + H+ → Diphosphate + Thiamin monophosphate  (cytosol)
   Genes: WP_048682192.1 or WP_053089993.1

16. Thiamine-phosphate kinase, EC 2.7.4.16
   ATP + Thiamin monophosphate → ADP + Thiamine diphosphate  (cytosol)
   Genes: WP_053089906.1

17. 2-oxoglutarate decarboxylase, EC 4.1.1.71
   2-Oxoglutarate + H+ + Thiamine diphosphate → CO2 + Succinate semialdehyde-thiamin diphosphate anion  (cytosol)
   Genes: WP_053090037.1

18. 2-succinyl-6-hydroxy-2,4-cyclohexadiene 1-carboxylate synthase
   Isochorismate + Succinate semialdehyde-thiamin diphosphate anion → 2-Succinyl-6-hydroxy-2,4-cyclohexadiene-1-carboxylate + Pyruvate + Thiamine diphosphate  (cytosol)
   Genes: WP_053090037.1

19. O-succinylbenzoate-CoA synthase, EC 4.2.1.113
   2-Succinyl-6-hydroxy-2,4-cyclohexadiene-1-carboxylate → H2O + O-Succinylbenzoate  (cytosol)
   Genes: WP_048684035.1

20. O-succinylbenzoate-CoA ligase, EC 6.2.1.26
   ATP + CoA + O-Succinylbenzoate → AMP + Diphosphate + O-Succinylbenzoyl-CoA  (cytosol)
   Genes: WP_053090039.1

21. Naphthoate synthase, EC 4.1.3.36
   O-Succinylbenzoyl-CoA → CoA + 1,4-Dihydroxy-2-naphthoate  (cytosol)
   Genes: WP_048683591.1

22. 1,4-dihydroxy-2-naphthoate octaprenyltransferase
   1,4-Dihydroxy-2-naphthoate + All-trans-Octaprenyl diphosphate → 2-Demethylmenaquinone 8 + CO2 + H+ + Diphosphate  (cytosol)
   Genes: WP_048683593.1

23. Acidphosphatase, EC 3.1.3.2
   2 H2O + Thiamine diphosphate → H+ + 2 Phosphate + Thiamin  (cytosol)

24. Glutamyl-tRNA synthetase, EC 6.1.1.24
   ATP + L-Glutamate + TRNA (Glu) → AMP + L-Glutamyl-tRNA(Glu) + Diphosphate  (cytosol)
   Genes: WP_048683584.1

25. Glutamyl-tRNA reductase, EC 1.2.1.70
   L-Glutamyl-tRNA(Glu) + H+ + NADPH → L-Glutamate 1-semialdehyde + NADP+ + TRNA (Glu)  (cytosol)
   Genes: WP_048680401.1

26. Glutamate-1-semialdehyde aminotransferase, EC 5.4.3.8
   L-Glutamate 1-semialdehyde ⇌ 5-Amino-4-oxopentanoate  (cytosol)
   Genes: WP_048680373.1

27. Porphobilinogen synthase, EC 4.2.1.24
   2 5-Amino-4-oxopentanoate → H+ + 2 H2O + Porphobilinogen  (cytosol)
   Genes: WP_048680376.1

28. Hydroxymethylbilane synthase, EC 4.3.1.8
   H2O + 4 Porphobilinogen → Hydroxymethylbilane + 4 Ammonium  (cytosol)
   Genes: WP_048680381.1

29. Uroporphyrinogen-III synthase, EC 4.2.1.75
   Hydroxymethylbilane → H2O + Uroporphyrinogen III  (cytosol)

30. Uroporphyrinogen methyltransferase, EC 2.1.1.107
   2 S-Adenosyl-L-methionine + Uroporphyrinogen III → 2 S-Adenosyl-L-homocysteine + Dihydrosirohydrochlorin + H+  (cytosol)
   Genes: WP_053089912.1

31. Sirohydrochlorin dehydrogenase (NAD), EC 1.3.1.76
   Dihydrosirohydrochlorin + NAD+ → H+ + NADH + Sirohydrochlorin  (cytosol)
   Genes: WP_053089912.1

32. Sirohydrochlorin ferrochelatase, EC 4.99.1.4
   Fe2+ + Sirohydrochlorin → 3 H+ + Siroheme  (cytosol)
   Genes: WP_053089912.1

33. SHCHD3
   Dihydrosirohydrochlorin + NAD+ → H+ + NADH + Sirohydrochlorin 2  (cytosol)
   Genes: WP_053089912.1

34. Uroporphyrinogen decarboxylase (uroporphyrinogen III), EC 4.1.1.37
   4 H+ + Uroporphyrinogen III → 4 CO2 + Coproporphyrinogen III  (cytosol)
   Genes: WP_082156723.1

35. Coproporphyrinogen oxidase (O2 required), EC 1.3.3.3
   Coproporphyrinogen III + 2 H+ + O2 → 2 CO2 + 2 H2O + Protoporphyrinogen IX  (cytosol)
   Genes: WP_048678361.1

36. Protoporphyrinogen oxidase (aerobic), EC 1.3.3.4
   1.5 O2 + Protoporphyrinogen IX → 3 H2O + Protoporphyrin  (cytosol)
   Genes: WP_048680582.1 or WP_048680626.1

37. Ferrochelatase, EC 4.99.1.1
   Fe2+ + Protoporphyrin → 2 H+ + Protoheme  (cytosol)
   Genes: WP_082156735.1

38. O-Phospho-4-hydroxy-L-threonine:2-oxoglutarate aminotransferase, EC 2.6.1.52
   L-Glutamate + 2-Oxo-3-hydroxy-4-phosphobutanoate ⇌ 2-Oxoglutarate + O-Phospho-4-hydroxy-L-threonine  (cytosol)
   Genes: WP_048679694.1

39. 4-Hydroxy-L-threonine synthase, EC 4.2.3.1
   H2O + O-Phospho-4-hydroxy-L-threonine → 4-Hydroxy-L-threonine + Phosphate  (cytosol)
   Genes: WP_048680229.1

40. 4-Hydroxy-L-threonine kinase, EC 2.7.1
   4-Hydroxy-L-threonine + ATP → ADP + H+ + O-Phospho-4-hydroxy-L-threonine  (cytosol)

41. Aspartate 1-decarboxylase, EC 4.1.1.15
   L-Aspartate + H+ → Beta-Alanine + CO2  (cytosol)
   Genes: WP_082156746.1

42. Pantothenate synthase, EC 6.3.2.1
   Beta-Alanine + ATP + (R)-Pantoate → AMP + H+ + (R)-Pantothenate + Diphosphate  (cytosol)
   Genes: WP_082156839.1

43. Pantothenate kinase, EC 2.7.1.33
   ATP + (R)-Pantothenate → D-4'-Phosphopantothenate + ADP + H+  (cytosol)
   Genes: WP_048683711.1 or WP_082156854.1

44. Phosphopantothenate-cysteine ligase, EC 6.3.2.5
   D-4'-Phosphopantothenate + CTP + L-Cysteine → N-((R)-4-Phosphopantothenoyl)-L-cysteine + CMP + H+ + Diphosphate  (cytosol)
   Genes: WP_048678378.1

45. Phosphopantothenoylcysteine decarboxylase, EC 4.1.1.36
   N-((R)-4-Phosphopantothenoyl)-L-cysteine + H+ → CO2 + Pantetheine 4'-phosphate  (cytosol)
   Genes: WP_048678378.1

46. Pantetheine-phosphate adenylyltransferase, EC 2.7.7.3
   ATP + H+ + Pantetheine 4'-phosphate → Dephospho-CoA + Diphosphate  (cytosol)
   Genes: WP_048678087.1

47. Dephospho-CoA kinase, EC 2.7.1.24
   ATP + Dephospho-CoA → ADP + CoA + H+  (cytosol)
   Genes: WP_048678458.1

48. Biotin synthase, EC 2.8.1.6
   Dethiobiotin + 2 Sulfur ⇌ Biotin + Hydrogen sulfide  (cytosol)
   Genes: WP_048682596.1

49. 3,4-Dihydroxy-2-butanone-4-phosphate synthase, EC 4.1.99.12
   D-Ribulose 5-phosphate → 3,4-dihydroxy-2-butanone 4-phosphate + Formate + H+  (cytosol)
   Genes: WP_065424200.1

50. Riboflavin synthase, EC 2.5.1.78
   4-(1-D-Ribitylamino)-5-aminouracil + 3,4-dihydroxy-2-butanone 4-phosphate → 6,7-Dimethyl-8-(1-D-ribityl)lumazine + 2 H2O + Phosphate  (cytosol)

51. Riboflavin synthase, EC 2.5.1.9
   2 6,7-Dimethyl-8-(1-D-ribityl)lumazine → 4-(1-D-Ribitylamino)-5-aminouracil + Riboflavin  (cytosol)

52. Riboflavin kinase, EC 2.7.1.26
   ATP + Riboflavin → ADP + FMN + H+  (cytosol)
   Genes: WP_048679210.1 or WP_048683756.1

53. FMN adenylyltransferase, EC 2.7.7.2
   ATP + FMN + H+ → FAD + Diphosphate  (cytosol)
   Genes: WP_048679210.1

54. FMN reductase, EC 1.5.1.42
   FMN + H+ + NADH → Reduced FMN + NAD+  (cytosol)
   Genes: WP_048681733.1 or WP_048682446.1 or WP_048683124.1 or WP_065424305.1

55. FMN reductase, EC 1.5.1.39
   FMN + H+ + NADPH → Reduced FMN + NADP+  (cytosol)
   Genes: WP_048681733.1 or WP_048683124.1 or WP_065424305.1

56. Erythrose 4-phosphate dehydrogenase, EC 1.2.1.72
   D-Erythrose 4-phosphate + H2O + NAD+ ⇌ 4-Phospho-D-erythronate + 2 H+ + NADH  (cytosol)
   Genes: WP_048678235.1

57. Erythronate 4-phosphate (4per) dehydrogenase, EC 1.1.1.290
   4-Phospho-D-erythronate + NAD+ ⇌ H+ + NADH + 2-Oxo-3-hydroxy-4-phosphobutanoate  (cytosol)

58. FAD reductase, EC 1.5.1.45
   FAD + H+ + NADH → FADH2 + NAD+  (cytosol)
   Genes: WP_048682198.1 or WP_048682279.1

59. GDP diphosphokinase, EC 2.7.6.5
   ATP + GDP → AMP + H+ + Guanosine 3',5'-bis(diphosphate)  (cytosol)
   Genes: WP_048680547.1

60. Guanosine-3',5'-bis(diphosphate) 3'-diphosphatase, EC 3.1.7.2
   H2O + Guanosine 3',5'-bis(diphosphate) → GDP + Diphosphate  (cytosol)
   Genes: WP_065424331.1 or WP_082156699.1

61. Glutathione oxidoreductase, EC 1.8.1.7
   Oxidized glutathione + H+ + NADPH ⇌ 2 Reduced glutathione + NADP+  (cytosol)
   Genes: WP_048678857.1

62. GTP cyclohydrolase I, EC 3.5.4.16
   GTP + H2O → 2-Amino-4-hydroxy-6-(erythro-1,2,3-trihydroxypropyl)dihydropteridine triphosphate + Formate + H+  (cytosol)
   Genes: WP_082156817.1

63. Dihydroneopterin triphosphate pyrophosphatase, EC 3.6.1.67
   2-Amino-4-hydroxy-6-(erythro-1,2,3-trihydroxypropyl)dihydropteridine triphosphate + H2O → Dihydroneopterin monophosphate + H+ + Diphosphate  (cytosol)
   Genes: WP_048678913.1 or WP_048682823.1 or WP_082156648.1

64. Dihydroneopterin monophosphate dephosphorylase, EC 3.6.1.-
   Dihydroneopterin monophosphate + H2O → Dihydroneopterin + Phosphate  (cytosol)
   Genes: WP_048678913.1

65. Dihydroneopterin aldolase reversible, EC 4.1.2.25
   Dihydroneopterin ⇌ 6-hydroxymethyl dihydropterin + Glycolaldehyde  (cytosol)
   Genes: WP_053090015.1

66. 6-hydroxymethyl-dihydropterin pyrophosphokinase, EC 2.7.6.3
   6-hydroxymethyl dihydropterin + ATP → 6-hydroxymethyl-dihydropterin pyrophosphate + AMP + H+  (cytosol)
   Genes: WP_048681838.1

67. GTP cyclohydrolase II (25drapp), EC 3.5.4.25
   GTP + 3 H2O → 2,5-Diamino-6-(ribosylamino)-4-(3H)-pyrimidinone 5'-phosphate + Formate + 2 H+ + Diphosphate  (cytosol)
   Genes: WP_065424200.1

68. Diaminohydroxyphosphoribosylaminopryrimidine deaminase (25drapp), EC 3.5.4.26
   2,5-Diamino-6-(ribosylamino)-4-(3H)-pyrimidinone 5'-phosphate + H+ + H2O → 5-Amino-6-(5'-phosphoribosylamino)uracil + Ammonium  (cytosol)
   Genes: WP_048678708.1

69. 5-amino-6-(5-phosphoribosylamino)uracil reductase, EC 1.1.1.193
   5-Amino-6-(5'-phosphoribosylamino)uracil + H+ + NADPH → 5-Amino-6-(5'-phosphoribitylamino)uracil + NADP+  (cytosol)
   Genes: WP_048681450.1

70. Pyrimidine phosphatase, EC 3.1.3.-
   5-Amino-6-(5'-phosphoribitylamino)uracil + H2O → 4-(1-D-Ribitylamino)-5-aminouracil + Phosphate  (cytosol)

71. GTP diphosphokinase, EC 2.7.6.5
   ATP + GTP → AMP + Guanosine 3'-diphosphate 5'-triphosphate + H+  (cytosol)
   Genes: WP_048678676.1 or WP_048680547.1

72. Guanosine 3'-diphosphate 5'-triphosphate 3'-diphosphatase, EC 3.1.7.2
   Guanosine 3'-diphosphate 5'-triphosphate + H2O → GTP + Diphosphate  (cytosol)
   Genes: WP_082156699.1

73. Hydroxyethylthiazole kinase, EC 2.7.1.50
   4-Methyl-5-(2-hydroxyethyl)-thiazole + ATP → 4-Methyl-5-(2-phosphoethyl)-thiazole + ADP + H+  (cytosol)
   Genes: WP_048682198.1

74. Hydroxymethylpyrimidine kinase (ATP), EC 2.7.1.49
   4-Amino-5-hydroxymethyl-2-methylpyrimidine + ATP → 4-Amino-2-methyl-5-phosphomethylpyrimidine + ADP + H+  (cytosol)
   Genes: WP_048681409.1 or WP_048682189.1

75. Phosphomethylpyrimidine kinase, EC 2.7.4.7
   4-Amino-2-methyl-5-phosphomethylpyrimidine + ATP → 2-Methyl-4-amino-5-hydroxymethylpyrimidine diphosphate + ADP  (cytosol)
   Genes: WP_048681409.1 or WP_048682189.1

76. Isochorismate synthase, EC 5.4.4.2
   Chorismate ⇌ Isochorismate  (cytosol)
   Genes: WP_048679712.1

77. Isopentenyl-diphosphate D-isomerase, EC 5.3.3.2
   Isopentenyl diphosphate ⇌ Dimethylallyl diphosphate  (cytosol)
   Genes: WP_048683138.1

78. Dimethylallyltranstransferase, EC 2.5.1.1
   Dimethylallyl diphosphate + Isopentenyl diphosphate → Geranyl diphosphate + Diphosphate  (cytosol)
   Genes: WP_048678843.1 or WP_082156881.1

79. Geranyltranstransferase, EC 2.5.1.10
   Geranyl diphosphate + Isopentenyl diphosphate → Farnesyl diphosphate + Diphosphate  (cytosol)
   Genes: WP_048679573.1 or WP_082156881.1

80. Octaprenyl pyrophosphate synthase, EC 2.5.1.90
   Farnesyl diphosphate + 5 Isopentenyl diphosphate → All-trans-Octaprenyl diphosphate + 5 Diphosphate  (cytosol)
   Genes: WP_082156881.1

81. 3-methyl-2-oxobutanoate hydroxymethyltransferase, EC 2.1.2.11
   3-Methyl-2-oxobutanoate + H2O + 5,10-Methylenetetrahydrofolate → 2-Dehydropantoate + 5,6,7,8-Tetrahydrofolate  (cytosol)
   Genes: WP_082156637.1

82. 2-dehydropantoate 2-reductase, EC 1.1.1.169
   2-Dehydropantoate + H+ + NADPH → NADP+ + (R)-Pantoate  (cytosol)
   Genes: WP_048678051.1

83. NAD diphosphatase, EC 3.6.1.9
   H2O + NAD+ → AMP + 2 H+ + NMN  (cytosol)
   Genes: WP_048679425.1 or WP_053089969.1

84. NAD kinase, EC 2.7.1.23
   ATP + NAD+ → ADP + H+ + NADP+  (cytosol)
   Genes: WP_048678972.1

85. NAD synthase (nh3), EC 6.3.1.5
   ATP + Deamino-NAD+ + Ammonium → AMP + H+ + NAD+ + Diphosphate  (cytosol)
   Genes: WP_048682024.1

86. Nicotinamidase, EC 3.5.1.19
   H2O + Nicotinamide → Nicotinate + Ammonium  (cytosol)
   Genes: WP_048680167.1

87. Ribosylnicotinamide kinase, EC 2.7.1.22
   ATP + N Ribosylnicotinamide C11H15N2O5 → ADP + H+ + NMN  (cytosol)
   Genes: WP_048680238.1